Terpenoid backbone biosynthesis - Mammaliicoccus vitulinus
KEGG pathway mvt00900
Organism: Mammaliicoccus vitulinus (Prokaryotes > Bacteria > Bacilli > Mammaliicoccus)
Genes are placed on KEGG's reference pathway by orthology. The organism may not use every step.
Class: Metabolism > Metabolism of terpenoids and polyketides

Terpenoids, also known as isoprenoids, are a large class of natural products consisting of isoprene (C5) units. There are two biosynthetic pathways, the mevalonate pathway and the non-mevalonate pathway or the MEP/DOXP pathway, for the terpenoid building blocks: isopentenyl diphosphate (IPP) and dimethylallyl diphosphate (DMAPP). The action of prenyltransferases then generates higher-order building blocks: geranyl diphosphate (GPP), farsenyl diphosphate (FPP), and geranylgeranyl diphosphate (GGPP), which are the precursors of monoterpenoids (C10), sesquiterpenoids (C15), and diterpenoids (C20), respectively. Condensation of these building blocks gives rise to the precursors of sterols (C30) and carotenoids (C40). The MEP/DOXP pathway is absent in higher animals and fungi, but in green plants the MEP/DOXP and mevalonate pathways co-exist in separate cellular compartments. The MEP/DOXP pathway, operating in the plastids, is responsible for the formation of essential oil monoterpenes and linalyl acetate, some sesquiterpenes, diterpenes, and carotenoids and phytol. The mevalonate pathway, operating in the cytosol, gives rise to triterpenes, sterols, and most sesquiterpenes.

C5 isoprenoid biosynthesis, non-mevalonate pathway (module M00096, complete in this genome):
1) D-Glyceraldehyde 3-phosphate + Pyruvate <=> 1-Deoxy-D-xylulose 5-phosphate. Pyruvate + D-Glyceraldehyde 3-phosphate <=> 1-Deoxy-D-xylulose 5-phosphate + CO2 (R05636, EC 2.2.1.7). Catalysed by 1-deoxy-D-xylulose-5-phosphate synthase: I6J10_05050.
2) 1-Deoxy-D-xylulose 5-phosphate => 2-C-Methyl-D-erythritol 4-phosphate. 2-C-Methyl-D-erythritol 4-phosphate + NADP+ <=> 1-Deoxy-D-xylulose 5-phosphate + NADPH + H+ (R05688, EC 1.1.1.267). Catalysed by 1-deoxy-D-xylulose-5-phosphate reductoisomerase: I6J10_03480.
3) 2-C-Methyl-D-erythritol 4-phosphate => 4-(Cytidine 5'-diphospho)-2-C-methyl-D-erythritol. 2-C-Methyl-D-erythritol 4-phosphate + CTP <=> 4-(Cytidine 5'-diphospho)-2-C-methyl-D-erythritol + Diphosphate (R05633, EC 2.7.7.60). Catalysed by 2-C-methyl-D-erythritol 4-phosphate cytidylyltransferase: ispD (I6J10_11855).
4) 4-(Cytidine 5'-diphospho)-2-C-methyl-D-erythritol => 2-Phospho-4-(cytidine 5'-diphospho)-2-C-methyl-D-erythritol. 4-(Cytidine 5'-diphospho)-2-C-methyl-D-erythritol + ATP <=> 2-Phospho-4-(cytidine 5'-diphospho)-2-C-methyl-D-erythritol + ADP (R05634, EC 2.7.1.148). Catalysed by 4-diphosphocytidyl-2-C-methyl-D-erythritol kinase: I6J10_11605.
5) 2-Phospho-4-(cytidine 5'-diphospho)-2-C-methyl-D-erythritol => 2-C-Methyl-D-erythritol 2,4-cyclodiphosphate. 2-Phospho-4-(cytidine 5'-diphospho)-2-C-methyl-D-erythritol <=> 2-C-Methyl-D-erythritol 2,4-cyclodiphosphate + CMP (R05637, EC 4.6.1.12). Catalysed by 2-C-methyl-D-erythritol 2,4-cyclodiphosphate synthase: I6J10_11860.
6) 2-C-Methyl-D-erythritol 2,4-cyclodiphosphate => 1-Hydroxy-2-methyl-2-butenyl 4-diphosphate. 2-C-Methyl-D-erythritol 2,4-cyclodiphosphate + 2 Reduced ferredoxin <=> 1-Hydroxy-2-methyl-2-butenyl 4-diphosphate + H2O + 2 Oxidized ferredoxin (R08689, EC 1.17.7.1). Catalysed by (E)-4-hydroxy-3-methylbut-2-enyl-diphosphate synthase: ispG (I6J10_05255). Alternatively: 1-Hydroxy-2-methyl-2-butenyl 4-diphosphate + H2O + Oxidized flavodoxin <=> 2-C-Methyl-D-erythritol 2,4-cyclodiphosphate + Reduced flavodoxin (R10859, EC 1.17.7.3). Catalysed by (E)-4-hydroxy-3-methylbut-2-enyl-diphosphate synthase: ispG.
7) 1-Hydroxy-2-methyl-2-butenyl 4-diphosphate => Isopentenyl diphosphate. 1-Hydroxy-2-methyl-2-butenyl 4-diphosphate + 2 Reduced ferredoxin + 2 H+ <=> Isopentenyl diphosphate + 2 Oxidized ferredoxin + H2O (R05884, EC 1.17.7.4). Catalysed by 4-hydroxy-3-methylbut-2-en-1-yl diphosphate reductase: I6J10_05290.
8) Isopentenyl diphosphate <=> Dimethylallyl diphosphate (R01123, EC 5.3.3.2). Catalysed by isopentenyl-diphosphate Delta-isomerase: I6J10_10425.

C10-C20 isoprenoid biosynthesis, bacteria (module M00364, complete in this genome):
1) Dimethylallyl diphosphate + Isopentenyl diphosphate => Geranyl diphosphate. Dimethylallyl diphosphate + Isopentenyl diphosphate <=> Diphosphate + Geranyl diphosphate (R01658, EC 2.5.1.1). Catalysed by geranylgeranyl diphosphate synthase, type II: I6J10_05055.
2) Geranyl diphosphate + Isopentenyl diphosphate => trans,trans-Farnesyl diphosphate. Geranyl diphosphate + Isopentenyl diphosphate <=> Diphosphate + trans,trans-Farnesyl diphosphate (R02003, EC 2.5.1.10). Catalysed by geranylgeranyl diphosphate synthase, type II: I6J10_05055.
3) trans,trans-Farnesyl diphosphate + Isopentenyl diphosphate => Geranylgeranyl diphosphate. trans,trans-Farnesyl diphosphate + Isopentenyl diphosphate <=> Diphosphate + Geranylgeranyl diphosphate (R02061, EC 2.5.1.29). Catalysed by geranylgeranyl diphosphate synthase, type II: I6J10_05055.

C5 isoprenoid biosynthesis, mevalonate pathway (module M00095, partly present):
1) Acetyl-CoA <=> Acetoacetyl-CoA. 2 Acetyl-CoA <=> CoA + Acetoacetyl-CoA (R00238, EC 2.3.1.9). Catalysed by acetyl-CoA C-acetyltransferase: I6J10_02300, I6J10_10570.
2) Acetoacetyl-CoA + Acetyl-CoA => (S)-3-Hydroxy-3-methylglutaryl-CoA. (S)-3-Hydroxy-3-methylglutaryl-CoA + CoA <=> Acetyl-CoA + H2O + Acetoacetyl-CoA (R01978, EC 2.3.3.10). Catalysed by hydroxymethylglutaryl-CoA synthase: I6J10_10565.
3) (S)-3-Hydroxy-3-methylglutaryl-CoA => (R)-Mevalonate. Reaction R02082. No gene is listed for this step.
4) (R)-Mevalonate => (R)-5-Phosphomevalonate. ATP + (R)-Mevalonate <=> ADP + (R)-5-Phosphomevalonate (R02245, EC 2.7.1.36). Catalysed by mevalonate kinase: mvk (I6J10_10435).
5) (R)-5-Phosphomevalonate => (R)-5-Diphosphomevalonate. ATP + (R)-5-Phosphomevalonate <=> ADP + (R)-5-Diphosphomevalonate (R03245, EC 2.7.4.2). Catalysed by phosphomevalonate kinase: I6J10_10445.
6) (R)-5-Diphosphomevalonate => Isopentenyl diphosphate. ATP + (R)-5-Diphosphomevalonate <=> ADP + Orthophosphate + Isopentenyl diphosphate + CO2 (R01121, EC 4.1.1.33). Catalysed by diphosphomevalonate decarboxylase: mvaD (I6J10_10440).
7) Isopentenyl diphosphate <=> Dimethylallyl diphosphate. Reaction R01123 (I6J10_10425), as in step 8 of module M00096.

Further reactions:
* (S)-3-Hydroxy-3-methylglutaryl-CoA <=> (R)-Mevalonate. (R)-Mevalonate + CoA + 2 NAD+ <=> (S)-3-Hydroxy-3-methylglutaryl-CoA + 2 NADH + 2 H+ (R02081, EC 1.1.1.88). Catalysed by hydroxymethylglutaryl-CoA reductase: I6J10_10575.
* 1-Hydroxy-2-methyl-2-butenyl 4-diphosphate => Dimethylallyl diphosphate. Dimethylallyl diphosphate + 2 Oxidized ferredoxin + H2O <=> 1-Hydroxy-2-methyl-2-butenyl 4-diphosphate + 2 Reduced ferredoxin + 2 H+ (R08210, EC 1.17.7.4). Catalysed by 4-hydroxy-3-methylbut-2-en-1-yl diphosphate reductase: I6J10_05290.
* trans,trans-Farnesyl diphosphate => di-trans,poly-cis-Undecaprenyl diphosphate. trans,trans-Farnesyl diphosphate + 8 Isopentenyl diphosphate <=> di-trans,poly-cis-Undecaprenyl diphosphate + 8 Diphosphate (R06447, EC 2.5.1.31). Catalysed by undecaprenyl diphosphate synthase: I6J10_03470.
* trans,trans-Farnesyl diphosphate => all-trans-Heptaprenyl diphosphate. trans,trans-Farnesyl diphosphate + 4 Isopentenyl diphosphate <=> all-trans-Heptaprenyl diphosphate + 4 Diphosphate (R09247, EC 2.5.1.30). Catalysed by heptaprenyl diphosphate synthase component 1: I6J10_04795; heptaprenyl diphosphate synthase component 2: I6J10_04785.

Modules complete in this genome:
* C10-C20 isoprenoid biosynthesis, bacteria (M00364)
* C5 isoprenoid biosynthesis, non-mevalonate pathway (M00096)
